Organism: Marchantia polymorpha
Source: MapMan bin assignment (MapMan store resource 538)

E3 ubiquitin protein ligase (1):
mapoly0148s0010

Male gametophyt (3):
mapoly0019s0071, mapoly0029s0108, mapoly0058s0040

Female gametophyt (3):
mapoly0049s0118 mapoly0048s0059 mapoly0022s0128

MapMan bin: Plant reproduction > gametogenesis
Identifier: 28.2
Parent bin: Plant reproduction
Child terms with annotated genes: Plant reproduction > gametogenesis > E3 ubiquitin protein ligase (RHF) (1); Plant reproduction > gametogenesis > male gametophyt (3); Plant reproduction > gametogenesis > female gametophyt (3)
